Organism: Aegilops tauschii
Source: MapMan bin assignment (PLAZA 5.0)

Transceptor (4):
AET1Gv20534300, AET1Gv20534500, AET4Gv20844300, AET7Gv20753100

Signalling network (1):
AET3Gv20363200

Transporter (18):
AET1Gv20074500 AET2Gv20140500 AET3Gv20619500 AET6Gv20072300 AET6Gv20072400 AET6Gv20072500 AET6Gv20072600 AET6Gv20072700 AET6Gv20072800 AET6Gv20075500 AET6Gv20076500 AET6Gv20076700 AET6Gv20076800 AET6Gv20077000 AET6Gv20077100 AET6Gv20077200 AET7Gv21036700 AET7Gv21098800

Regulatory factor (1):
AET6Gv20558100

MapMan bin: Nutrient uptake > nitrogen assimilation > nitrate uptake system
Identifier: 25.1.2
Parent bin: Nutrient uptake > nitrogen assimilation
Child terms with annotated genes: Nutrient uptake > nitrogen assimilation > nitrate uptake system > nitrate transceptor (NRT1.1) (4); Nutrient uptake > nitrogen assimilation > nitrate uptake system > nitrate-CPK-NLP signalling network (1); Nutrient uptake > nitrogen assimilation > nitrate uptake system > nitrate transporter (NRT2) (18); Nutrient uptake > nitrogen assimilation > nitrate uptake system > regulatory factor (NRT3) (1)
